MAPK signaling pathway - fly - Myotis myotis (greater mouse-eared bat)
KEGG pathway mmyo04013
Organism: Myotis myotis (greater mouse-eared bat) (Eukaryotes > Animals > Mammals > Chiroptera)
Projected from a reference pathway through KEGG orthologs, so not all of it need apply to this organism.
Class: Environmental Information Processing > Signal transduction

Interactions and regulation (reference wiring, genes placed by orthology):
- Key: -> activation, -| inhibition, => induced expression, =| repressed expression, --- binding, -+- dissociation, ..> indirect effect, -/- lost interaction, ... state change.
- EGFR -> SHC1/118669819 [SHC1]
- SHC1/118669819 [SHC1] -> SOS2/SOS1
- SOS2/SOS1 -> KRAS
- KRAS -> BRAF
- BRAF --- YWHAB/YWHAQ/YWHAZ
- BRAF phosphorylates MAP2K1
- MAP2K1 phosphorylates MAPK3/MAPK1
- MAPK3/MAPK1 -| CIC; TLE2 group (TLE2, TLE6, TLE1, TLE7, TLE3, 118667433 [GRO]); ETV6/ETV7 (phosphorylation)
- MAPK3/MAPK1 phosphorylates ETS1
- ETS1 => PROX1
- TLE2 group =| NR2E1
- CIC =| NR2E1
- ETV6/ETV7 =| PROX1
- RASA1 -| KRAS
- ROS1 -> GRB2; PTPN11
- GRB2 -> SOS2/SOS1
- PTPN11 -> GRB2
- SPRY2 -| GRB2
- SPRY2 -> RASA3
- RASA3 -| KRAS
- PPP2CB/PPP2CA dephosphorylates KSR2 and BRAF
- KSR2 --- YWHAB/YWHAQ/YWHAZ
- CNKSR2 -> BRAF
- CNKSR2 --- SAMD12
- IPO7 -> MAPK3/MAPK1
- XPO1 -| ETV6/ETV7
- SIAH1/118654250 [SIAH1]/118661359 [SIAH1] --- TBL1X/TBL1XR1/118655210 [TBL1]
- SIAH1/118654250 [SIAH1]/118661359 [SIAH1] -> UBE2D2 group (UBE2D2, UBE2D4, UBE2D1, UBE2D3, 118653470 [UBE2D], 118654686 [UBE2D])
- FRK phosphorylates DOK2
- SRC phosphorylates DOK2
- TEC phosphorylates DOK2
- RREB1 -| JUN
- JUN => BMP4; PFN3/PFN4/PFN1; DUSP10
- DUSP10 -| MAPK9 group (MAPK9, MAPK10, MAPK8, 118652068 [JNK]) (dephosphorylation)
- MAPK9 group phosphorylates JUN
- MAPK9 group -| ETV6/ETV7 (phosphorylation)
- ETV6/ETV7 =| BMP4; PFN3/PFN4/PFN1; DUSP10
- RAC1 -> TNIK; MAP3K9
- TNIK phosphorylates MAP3K9 and MAP3K7
- TNIK --- TRAF6
- TRAF6 --- MAP3K7
- MAP3K7 phosphorylates MAP2K7 and MAP2K4
- MAP2K4 phosphorylates MAPK9 group
- MAP2K7 phosphorylates MAPK9 group
- MAP3K9 phosphorylates MAP2K7
- PPM1B -| MAP3K9; MAP3K7 (dephosphorylation)
- STRN4/STRN/STRN3 --- MAPK9 group; MAP2K7; JUN
- CYLD -> TRAF6
- TAB2 --- TRAF6; MAP3K7
- MAP3K4 phosphorylates 118662418 [MAP2K3]
- 118662418 [MAP2K3] phosphorylates MAPK11/MAPK13/MAPK14
- MAPK11/MAPK13/MAPK14 phosphorylates ATF2 and MEF2A
- MAPK11/MAPK13/MAPK14 => TBX2 (indirect effect)
- ATF2 => DUOX2/DUOX1
- MEF2A => SOD2
- MAP3K5 phosphorylates 118662418 [MAP2K3]
- MAP3K7 phosphorylates 118662418 [MAP2K3]
- MAP3K9 phosphorylates 118662418 [MAP2K3]
- BMP4 -> BMPR1B
- BMPR1B ..> MAPK11/MAPK13/MAPK14

Genes:
- ETS1 (118678133): protein C-ets-1 isoform X1 [K02678]
- SOS2 (118654741): son of sevenless homolog 2 isoform X1 [K03099]
- SOS1 (118669078): son of sevenless homolog 1 isoform X1 [K03099]
- TRAF6 (118665127): TNF receptor-associated factor 6 [K03175; EC 2.3.2.27]
- ETV6 (118651552): transcription factor ETV6 isoform X1 [K03211]
- ETV7 (118660452): transcription factor ETV7 isoform X1 [K03211]
- RASA1 (118655739): Ras GTPase-activating protein 1 [K04352]
- EGFR (118665909): epidermal growth factor receptor isoform X1 [K04361; EC 2.7.10.1]
- GRB2 (118671153): growth factor receptor-bound protein 2 isoform X1 [K04364]
- BRAF (118666337): serine/threonine-protein kinase B-raf isoform X1 [K04365; EC 2.7.11.1]
- MAP2K1 (118654213): dual specificity mitogen-activated protein kinase kinase 1 isoform X1 [K04368; EC 2.7.12.2]
- MAPK3 (118656605): mitogen-activated protein kinase 3 [K04371; EC 2.7.11.24]
- MAPK1 (118678650): mitogen-activated protein kinase 1 isoform X1 [K04371; EC 2.7.11.24]
- PPP2CB (118650809): serine/threonine-protein phosphatase 2A catalytic subunit beta isoform isoform X1 [K04382; EC 3.1.3.16]
- PPP2CA (118658020): serine/threonine-protein phosphatase 2A catalytic subunit alpha isoform [K04382; EC 3.1.3.16]
- RAC1 (118657696): ras-related C3 botulinum toxin substrate 1 isoform X1 [K04392]
- TAB2 (118659738): TGF-beta-activated kinase 1 and MAP3K7-binding protein 2 isoform X1 [K04404]
- MAP3K9 (118657478): mitogen-activated protein kinase kinase kinase 9 [K04417; EC 2.7.11.25]
- MAP3K5 (118659758): mitogen-activated protein kinase kinase kinase 5 isoform X1 [K04426; EC 2.7.11.25]
- MAP3K7 (118659996): mitogen-activated protein kinase kinase kinase 7 isoform X1 [K04427; EC 2.7.11.25]
- MAP3K4 (118659761): mitogen-activated protein kinase kinase kinase 4 isoform X1 [K04428; EC 2.7.11.25]
- MAP2K4 (118672164): dual specificity mitogen-activated protein kinase kinase 4 isoform X1 [K04430; EC 2.7.12.2]
- MAP2K7 (118659182): dual specificity mitogen-activated protein kinase kinase 7 isoform X1 [K04431; EC 2.7.12.2]
- 118662418: dual specificity mitogen-activated protein kinase kinase 3-like [K04432; EC 2.7.12.2]
- 118652068: mitogen-activated protein kinase 9-like [K04440; EC 2.7.11.24]
- MAPK9 (118657754): mitogen-activated protein kinase 9 isoform X1 [K04440; EC 2.7.11.24]
- MAPK10 (118670993): mitogen-activated protein kinase 10 isoform X1 [K04440; EC 2.7.11.24]
- MAPK8 (118679322): mitogen-activated protein kinase 8 isoform X1 [K04440; EC 2.7.11.24]
- MAPK11 (118657384): mitogen-activated protein kinase 11 isoform X1 [K04441; EC 2.7.11.24]
- MAPK13 (118660246): mitogen-activated protein kinase 13 [K04441; EC 2.7.11.24]
- MAPK14 (118660247): mitogen-activated protein kinase 14 isoform X1 [K04441; EC 2.7.11.24]
- JUN (118676104): transcription factor AP-1 [K04448]
- ATF2 (118661230): cyclic AMP-dependent transcription factor ATF-2 isoform X1 [K04450]
- PPM1B (118669046): protein phosphatase 1B isoform X1 [K04461; EC 3.1.3.16]
- TLE2 (118658152): transducin-like enhancer protein 2 isoform X1 [K04497]
- TLE6 (118658524): transducin-like enhancer protein 6 [K04497]
- TLE1 (118667432): transducin-like enhancer protein 1 isoform X1 [K04497]
- 118667433: transducin-like enhancer protein 4 isoform X1 [K04497]
- TLE7 (118674103): transducin-like enhancer protein 7 [K04497]
- TLE3 (118675153): transducin-like enhancer protein 3 isoform X1 [K04497]
- 118654250: E3 ubiquitin-protein ligase SIAH1-like [K04506; EC 2.3.2.27]
- 118661359: E3 ubiquitin-protein ligase SIAH1-like [K04506; EC 2.3.2.27]
- SIAH1 (118674530): E3 ubiquitin-protein ligase SIAH1 isoform X1 [K04506; EC 2.3.2.27]
- TBL1X (118653920): F-box-like/WD repeat-containing protein TBL1X isoform X1 [K04508]
- 118655210: F-box-like/WD repeat-containing protein TBL1X [K04508]
- TBL1XR1 (118676205): F-box-like/WD repeat-containing protein TBL1XR1 isoform X1 [K04508]
- SOD2 (118659863): superoxide dismutase [Mn], mitochondrial isoform X1 [K04564; EC 1.15.1.1]
- BMP4 (118655552): bone morphogenetic protein 4 isoform X1 [K04662]
- ROS1 (118660413): proto-oncogene tyrosine-protein kinase ROS isoform X1 [K05088; EC 2.7.10.1]
- SRC (118662917): proto-oncogene tyrosine-protein kinase Src isoform X1 [K05704; EC 2.7.10.2]
- PFN3 (118657683): profilin-3 [K05759]
- PFN4 (118669014): profilin-4 [K05759]
- PFN1 (118671957): profilin-1 [K05759]
- 118669819: SHC-transforming protein 1 [K06279]
- SHC1 (118672782): SHC-transforming protein 1 isoform X1 [K06279]
- 118653470: ubiquitin-conjugating enzyme E2 D4-like [K06689; EC 2.3.2.23]
- 118654686: ubiquitin-conjugating enzyme E2 D2-like [K06689; EC 2.3.2.23]
- UBE2D2 (118657736): ubiquitin-conjugating enzyme E2 D2 [K06689; EC 2.3.2.23]
- UBE2D4 (118665856): ubiquitin-conjugating enzyme E2 D4 isoform X1 [K06689; EC 2.3.2.23]
- UBE2D1 (118670020): ubiquitin-conjugating enzyme E2 D1 isoform X1 [K06689; EC 2.3.2.23]
- UBE2D3 (118671942): ubiquitin-conjugating enzyme E2 D3 isoform X1 [K06689; EC 2.3.2.23]
- PTPN11 (118678341): tyrosine-protein phosphatase non-receptor type 11 isoform X1 [K07293; EC 3.1.3.48]
- TEC (118668339): tyrosine-protein kinase Tec isoform X1 [K07364; EC 2.7.10.2]
- KRAS (118649554): GTPase KRas isoform X1 [K07827]
- NR2E1 (118660314): nuclear receptor subfamily 2 group E member 1 [K08545]
- CYLD (118674088): ubiquitin carboxyl-terminal hydrolase CYLD isoform X1 [K08601; EC 3.4.19.12]
- TNIK (118676699): TRAF2 and NCK-interacting protein kinase isoform X1 [K08840; EC 2.7.11.1]
- FRK (118660468): tyrosine-protein kinase FRK [K08892; EC 2.7.10.2]
- MEF2A (118679185): myocyte-specific enhancer factor 2A isoform X1 [K09260]
- TBX2 (118671654): T-box transcription factor TBX2 [K10176]
- RASA3 (118659638): Ras GTPase-activating protein 3 [K12380]
- DUOX2 (118651162): dual oxidase 2 isoform X1 [K13411; EC 1.6.3.1, 1.11.1.-]
- DUOX1 (118651210): dual oxidase 1 isoform X1 [K13411; EC 1.6.3.1, 1.11.1.-]
- BMPR1B (118671609): bone morphogenetic protein receptor type-1B [K13578; EC 2.7.11.30]
- XPO1 (118668964): exportin-1 isoform X1 [K14290]
- YWHAB (118663627): 14-3-3 protein beta/alpha isoform X1 [K16197]
- YWHAQ (118669295): 14-3-3 protein theta [K16197]
- YWHAZ (118670689): 14-3-3 protein zeta/delta [K16197]
- SPRY2 (118650843): protein sprouty homolog 2 [K17383]
- CNKSR2 (118654200): connector enhancer of kinase suppressor of Ras 2 [K17536]
- STRN4 (118652755): striatin 1/3/4 [K17608]
- STRN (118669106): striatin 1/3/4 [K17608]
- STRN3 (118678325): striatin 1/3/4 [K17608]
- KSR2 (118678508): kinase suppressor of Ras 2 [K18529; EC 2.7.11.1]
- RREB1 (118675988): ras-responsive element-binding protein 1 isoform X1 [K20210]
- PROX1 (118673287): prospero homeobox protein 1 [K20211]
- DUSP10 (118678820): dual specificity protein phosphatase 10 [K20216; EC 3.1.3.16, 3.1.3.48]
- IPO7 (118664806): importin-7 [K20223]
- CIC (118674142): protein capicua homolog isoform X1 [K20225]
- DOK2 (118658924): docking protein 2 [K20234]
- SAMD12 (118670763): sterile alpha motif domain-containing protein 10/12 [K28209]
